G._dulcis_SBML_model (Drrachelmoore/Gloeocapsopsis_dulcis-GEM): Glycerolipid metabolism
Organism: Gloeocapsopsis dulcis
3 reactions.
The model file names no subsystems; reactions are grouped by the subsystem or pathway that their identifiers have in BiGG, VMH, KEGG or MetaCyc, so a group may be only a fragment of its pathway.

1. glycerol:NAD+ 2-oxidoreductase (rxn00762_c0), EC 1.1.1.6
   NAD + Glycerol <-> NADH + H+ + Glycerone  (cytosol)

2. Glycerol:NAD+ oxidoreductase (rxn00763_c0), EC 1.1.1.1, 1.1.1.-, 1.1.1.72, 1.1.1.21
   NAD + Glycerol <-> NADH + H+ + D-Glyceraldehyde  (cytosol)

3. D-Glyceraldehyde:NAD+ oxidoreductase (rxn01286_c0), EC 1.2.1.3
   H2O + NAD + D-Glyceraldehyde -> NADH + 2 H+ + Glycerate  (cytosol)